Carbohydrate-active enzymes of one genome, by CAZy family (locus or protein name [GenBank protein]).
Glycoside Hydrolases (GH) in 39 proteins; GlycosylTransferases (GT) in 53 proteins; Carbohydrate Esterases (CE) in 3 proteins; Carbohydrate-Binding Modules (CBM) in 9 proteins

GH1
  ACP4J7_05800 [XSS01263.1]
  ACP4J7_03410 [XSS00829.1]
  ACP4J7_12605 [XSR99640.1]
  ACP4J7_16950 [XSS01858.1]
GH1+GT4
  ACP4J7_16465 [XSS02100.1]
GH2
  ACP4J7_07265 [XSS01535.1]
  ACP4J7_03440 [XSS00834.1]
GH3
  ACP4J7_06095 (NagZ) [XSS01319.1]
  ACP4J7_04860 (BglX) [XSS01091.1]
GH5
  ACP4J7_16460 [XSS02146.1]
GH8
  ACP4J7_00305 [XSS00276.1]
GH13
  ACP4J7_17640 (AmyA) [XSS02233.1]
  ACP4J7_16375 (TreY) [XSS02085.1]
  ACP4J7_14530 [XSR99998.1]
GH15
  ACP4J7_04830 [XSS01085.1]
  ACP4J7_16415 [XSS02144.1]
GH23
  ACP4J7_02220 (SltY) [XSS00612.1]
  ACP4J7_11645 (MltF) [XSR99478.1]
  ACP4J7_12855 (MltC) [XSR99687.1]
  ACP4J7_17910 [XSS02285.1]
  ACP4J7_06255 (EmtA) [XSS01688.1]
GH23+CBM50+CBM50
  ACP4J7_03030 (MltD) [XSS00758.1]
GH24
  ACP4J7_03270 [XSS00805.1]
  ACP4J7_08960 [XSR98981.1]
GH32
  ACP4J7_18155 [XSS02187.1]
GH37
  ACP4J7_06275 (TreA) [XSS01352.1]
  ACP4J7_12905 (TreF) [XSS01762.1]
GH43
  ACP4J7_02630 [XSS00690.1]
GH73
  ACP4J7_05970 (FlgJ) [XSS01294.1]
GH77
  ACP4J7_14550 (MalQ) [XSS00003.1]
  ACP4J7_16725 (MalQ) [XSS01814.1]
GH102
  ACP4J7_12395 (MltA) [XSR99603.1]
GH103
  ACP4J7_12130 (MltB) [XSR99554.1]
GH186
  ACP4J7_10390 [XSR99252.1]
  ACP4J7_05815 [XSS01683.1]
GT1
  ACP4J7_17335 [XSS01932.1]
GT2
  ACP4J7_05820 (MdoH) [XSS01266.1]
  ACP4J7_03315 [XSS00812.1]
  ACP4J7_09840 [XSR99148.1]
  ACP4J7_15255 (fragment) [XSS01781.1]
  ACP4J7_07290 [XSS01539.1]
  ACP4J7_09845 [XSR99149.1]
  ACP4J7_03305 [XSS00810.1]
  ACP4J7_05500 [XSS01213.1]
  ACP4J7_15235 [XSS00127.1]
  ACP4J7_15275 [XSS00133.1]
  ACP4J7_08515 [XSR98901.1]
  ACP4J7_16620 (ArnC) [XSS02128.1]
  ACP4J7_00285 (BcsA) [XSS00272.1]
GT4
  ACP4J7_09820 [XSR99144.1]
  ACP4J7_15265 [XSS00131.1]
  ACP4J7_15225 [XSS00125.1]
  ACP4J7_09755 [XSR99131.1]
  ACP4J7_15190 [XSS00118.1]
  ACP4J7_09835 [XSR99147.1]
  ACP4J7_15245 [XSS01780.1]
  ACP4J7_09790 [XSR99138.1]
  ACP4J7_09795 [XSR99139.1]
GT5
  ACP4J7_00955 (GlgA) [XSS00382.1]
GT8
  ACP4J7_09575 [XSR99097.1]
GT9
  ACP4J7_15220 (RfaC) [XSS00124.1]
  ACP4J7_15260 (RfaQ) [XSS00130.1]
  ACP4J7_15215 (RfaF) [XSS00123.1]
GT19
  ACP4J7_02905 (LpxB) [XSS00740.1]
GT20
  ACP4J7_06435 (OtsA) [XSS01383.1]
GT25
  ACP4J7_08470 [XSR98894.1]
GT26
  ACP4J7_00425 (WecG) [XSS00297.1]
GT28
  ACP4J7_02535 (MurG) [XSS00671.1]
GT30
  ACP4J7_15270 (WaaA) [XSS00132.1]
GT35
  ACP4J7_16730 (MalP) [XSS01815.1]
  ACP4J7_00960 (GlgP) [XSS00383.1]
GT51
  ACP4J7_14475 (MrcA) [XSR99988.1]
  ACP4J7_01575 (MtgA) [XSS01640.1]
  ACP4J7_02755 (MrcB) [XSS00712.1]
GT56
  ACP4J7_00415 [XSS00295.1]
GT81
  ACP4J7_09295 [XSR99045.1]
GT83
  ACP4J7_16635 (ArnT) [XSS01796.1]
GT101
  ACP4J7_07195 [XSS01523.1]
GT119
  ACP4J7_02530 (FtsW) [XSS00670.1]
  ACP4J7_04240 (MrdB) [XSS01668.1]
GT120
  ACP4J7_00420 (WzyE) [XSS00296.1]
GT121
  ACP4J7_15230 [XSS00126.1]
GT122
  ACP4J7_00145 [XSS00245.1]
  ACP4J7_09780 [XSR99136.1]
GTnc
  ACP4J7_16485 [XSS02104.1]
  ACP4J7_09775 [XSR99135.1]
  ACP4J7_14645 [XSS00020.1]
CE4
  ACP4J7_03075 (PuuE) [XSS00766.1]
CE9
  ACP4J7_04385 (NagA) [XSS01002.1]
CE11
  ACP4J7_02565 (LpxC) [XSS00677.1]
CBM48+GH13
  ACP4J7_00945 (GlgX) [XSS00380.1]
  ACP4J7_00940 (GlgB) [XSS00379.1]
  ACP4J7_16380 (TreZ) [XSS02086.1]
  ACP4J7_16370 (GlgX) [XSS02084.1]
CBM50
  ACP4J7_08650 (MepM) [XSR98925.1]
  ACP4J7_03590 (LysM) [XSS00863.1]
  ACP4J7_12170 (NlpD) [XSR99561.1]
CBM50+CBM50
  ACP4J7_13785 (AmiB) [XSR99860.1]

Together, these records describe Pantoea eucrina T22.